Abscisate biosynthesis in Oryza sativa Indica Group

Class: Plant hormone biosynthesis. Proteins placed by automatic annotation (unreviewed entries).

Member: zeaxanthin epoxidase (EC 1.14.15.21). Genes: OsI_16086 (A2XU09)
  all-trans-zeaxanthin + 4 reduced [2Fe-2S]-[ferredoxin] + 2 O2 + 4 H(+) = all-trans-violaxanthin + 4 oxidized [2Fe-2S]-[ferredoxin] + 2 H2O [RHEA:32443]
